A KEGG organism pathway
Organism: Quillaja saponaria (soapbark tree) (Eukaryotes > Plants > Eudicots > Quillaja family)
Projected from a reference pathway through KEGG orthologs, so not all of it need apply to this organism.

Reactions
  L-Selenocysteine => L-Alanine + Hydrogen selenide. L-Selenocysteine + Reduced acceptor <=> Hydrogen selenide + L-Alanine + Acceptor (R03599, EC 4.4.1.16). Catalysed by cysteine desulfurase / selenocysteine lyase: O6P43_017166.
  Selenate => Adenylyl selenate. ATP + Selenate <=> Diphosphate + Adenylyl selenate (R04929, EC 2.7.7.4). Catalysed by 3'-phosphoadenosine 5'-phosphosulfate synthase: O6P43_003307, O6P43_003436, O6P43_021517, O6P43_021629.
  L-Selenocysteine => L-Selenocystathionine. O-Phosphorylhomoserine + L-Selenocysteine <=> L-Selenocystathionine + Orthophosphate (R04944, EC 2.5.1.48). Catalysed by cystathionine gamma-synthase: O6P43_009102, O6P43_004457, O6P43_004461.
  L-Selenocystathionine => Selenohomocysteine. L-Selenocystathionine + H2O <=> Selenohomocysteine + Ammonia + Pyruvate (R04941, EC 4.4.1.13). Catalysed by cysteine-S-conjugate beta-lyase: O6P43_034482, O6P43_006394.
  Selenohomocysteine => L-Selenomethionine. Selenohomocysteine + 5-Methyltetrahydropteroyltri-L-glutamate <=> L-Selenomethionine + Tetrahydropteroyltri-L-glutamate (R09365, EC 2.1.1.14). Catalysed by 5-methyltetrahydropteroyltriglutamate--homocysteine methyltransferase: O6P43_020833, O6P43_014587, O6P43_006201, O6P43_006203.
  L-Selenomethionine => Methaneselenol. L-Selenomethionine + H2O <=> Methaneselenol + Ammonia + 2-Oxobutanoate (R04770, EC 4.4.1.11). Catalysed by methionine-gamma-lyase: O6P43_034385, O6P43_024095.
  L-Selenomethionine <=> Se-Methylselenomethionine. S-Adenosyl-L-methionine + L-Selenomethionine <=> S-Adenosyl-L-homocysteine + Se-Methylselenomethionine (R04772, EC 2.1.1.12). Catalysed by methionine S-methyltransferase: O6P43_012107.
  L-Selenomethionine => Selenomethionyl-tRNA(Met). ATP + L-Selenomethionine + tRNA(Met) <=> AMP + Diphosphate + Selenomethionyl-tRNA(Met) (R04773, EC 6.1.1.10). Catalysed by methionyl-tRNA synthetase: O6P43_009332, O6P43_003795.
  L-Selenocysteine => L-Selenocystathionine. O-Succinyl-L-homoserine + L-Selenocysteine <=> L-Selenocystathionine + Succinate (R04946, EC 2.5.1.48). Catalysed by cystathionine gamma-synthase: O6P43_009102, O6P43_004457, O6P43_004461.
  Selenite => Hydrogen selenide. Hydrogen selenide + 3 NADP+ + 3 H2O <=> Selenite + 3 NADPH + 5 H+ (R03596, EC 1.8.1.9). Catalysed by thioredoxin reductase (NADPH): O6P43_024983, O6P43_024984, O6P43_010131, O6P43_006492, O6P43_033487.
  Methylselenic acid => Methaneselenol. 2 NADPH + 2 H+ + Methylselenic acid <=> 2 NADP+ + 2 H2O + Methaneselenol (R09372, EC 1.8.1.9). Catalysed by thioredoxin reductase (NADPH): O6P43_024983, O6P43_024984, O6P43_010131, O6P43_006492, O6P43_033487.

The pathway described above: Selenocompound metabolism - Quillaja saponaria (soapbark tree)
KEGG pathway qsa00450
Class: Metabolism > Metabolism of other amino acids
